Organism: Niveomyces insectorum RCEF 264. Proteins placed by automatic annotation (unreviewed entries).

Member: molybdopterin molybdotransferase (EC 2.10.1.1); molybdopterin adenylyltransferase (EC 2.7.7.75). Genes: SPI_04712 (A0A167USA8)
  adenylyl-molybdopterin + molybdate = Mo-molybdopterin + AMP + H(+) [RHEA:35047]
  molybdopterin + ATP + H(+) = adenylyl-molybdopterin + diphosphate [RHEA:31331]
Member: molybdopterin-synthase adenylyltransferase (EC 2.7.7.80); molybdopterin synthase sulfurtransferase (EC 2.8.1.11). Genes: uba4 (SPI_09152, A0A162I965)
  [molybdopterin-synthase sulfur-carrier protein]-C-terminal Gly-Gly + ATP + H(+) = [molybdopterin-synthase sulfur-carrier protein]-C-terminal Gly-Gly-AMP + diphosphate [RHEA:43616]
  [molybdopterin-synthase sulfur-carrier protein]-C-terminal Gly-Gly-AMP + S-sulfanyl-L-cysteinyl-[cysteine desulfurase] + AH2 = [molybdopterin-synthase sulfur-carrier protein]-C-terminal-Gly-aminoethanethioate + L-cysteinyl-[cysteine desulfurase] + A + AMP + 2 H(+) [RHEA:48612]
Member: cyclic pyranopterin monophosphate synthase (EC 4.6.1.17); GTP 3',8-cyclase (EC 4.1.99.22). Genes: SPI_00247 (A0A162JF93)
  (8S)-3',8-cyclo-7,8-dihydroguanosine 5'-triphosphate = cyclic pyranopterin phosphate + diphosphate [RHEA:49580]
  GTP + AH2 + S-adenosyl-L-methionine = (8S)-3',8-cyclo-7,8-dihydroguanosine 5'-triphosphate + 5'-deoxyadenosine + L-methionine + A + H(+) [RHEA:49576]
Other members. Genes: cnxG (SPI_05011, A0A167TVA7)

Pathway: molybdopterin biosynthesis (cofactor biosynthesis) in Niveomyces insectorum RCEF 264.
